Biotin biosynthesis in Legionella oakridgensis ATCC 33761 = DSM 21215

Class: Cofactor biosynthesis. Proteins placed by automatic annotation (unreviewed entries).

Sub-pathway: 7,8-diaminononanoate from 8-amino-7-oxononanoate (SAM route)
Step 1 of 1: adenosylmethionine--8-amino-7-oxononanoate transaminase (EC 2.6.1.62). Genes: bioA (Loa_01855, W0BFK3)
  (8S)-8-amino-7-oxononanoate + S-adenosyl-L-methionine = S-adenosyl-4-methylsulfanyl-2-oxobutanoate + (7R,8S)-7,8-diammoniononanoate [RHEA:16861]

Sub-pathway: biotin from 7,8-diaminononanoate
Step 1 of 2: dethiobiotin synthase (EC 6.3.3.3). Genes: bioD (Loa_01851, W0BA42)
  (7R,8S)-7,8-diammoniononanoate + CO2 + ATP = (4R,5S)-dethiobiotin + ADP + phosphate + 3 H(+) [RHEA:15805]
Step 2 of 2: biotin synthase (EC 2.8.1.6). Genes: bioB (Loa_01854, W0BFE0)
  (4R,5S)-dethiobiotin + (sulfur carrier)-SH + 2 reduced [2Fe-2S]-[ferredoxin] + 2 S-adenosyl-L-methionine = (sulfur carrier)-H + biotin + 2 5'-deoxyadenosine + 2 L-methionine + 2 oxidized [2Fe-2S]-[ferredoxin] [RHEA:22060]

Not placed at a step:
Member: malonyl-[acyl-carrier protein] O-methyltransferase (EC 2.1.1.197). Genes: bioC (Loa_00824, W0BCP6)
  malonyl-[ACP] + S-adenosyl-L-methionine = malonyl-[ACP] methyl ester + S-adenosyl-L-homocysteine [RHEA:17105]
